Organism: Lodderomyces orthopsilosis Co 90-125. Proteins placed by automatic annotation (unreviewed entries).

Sub-pathway: L-glutamate 5-semialdehyde from L-glutamate
Step 2 of 2: glutamate-5-semialdehyde dehydrogenase (EC 1.2.1.41). Genes: CORT_0C00190 (H8X3C5)
  L-glutamate 5-semialdehyde + phosphate + NADP(+) = L-glutamyl 5-phosphate + NADPH + H(+) [RHEA:19541]

Sub-pathway: L-glutamate 5-semialdehyde from L-ornithine
Step 1 of 1: ornithine aminotransferase (EC 2.6.1.13). Genes: CORT_0E02750 (H8X7S6)
  a 2-oxocarboxylate + L-ornithine = L-glutamate 5-semialdehyde + an L-alpha-amino acid [RHEA:13877]

Sub-pathway: L-proline from L-glutamate 5-semialdehyde
Step 1 of 1: pyrroline-5-carboxylate reductase (EC 1.5.1.2). Genes: CORT_0E02250 (H8X7M7)
  L-proline + NADP(+) = (S)-1-pyrroline-5-carboxylate + NADPH + 2 H(+) [RHEA:14109]

Pathway: L-proline biosynthesis (amino-acid biosynthesis) in Lodderomyces orthopsilosis Co 90-125.
